# Nucleotide metabolism > pyrimidines > de novo biosynthesis > dihydroorotate dehydrogenase

Organism: Oryza sativa ssp. japonica
Source: MapMan bin assignment (PLAZA 5.0)

Genes assigned to this bin (1):
- LOC4337396 (dihydroorotate dehydrogenase (quinone), mitochondrial-like)

Identifier: 6.2.1.4
Parent bin: Nucleotide metabolism > pyrimidines > de novo biosynthesis
